A KEGG organism pathway
Organism: Blastococcus sp. PRF04-17 (Prokaryotes > Bacteria > Actinomycetota > Blastococcus)
Derived from the reference map by orthology, which does not show that the pathway is active here.

[Reaction sequence 1]
Step 1: L-Arginine => L-Ornithine. L-Arginine + 2 H2O <=> L-Ornithine + CO2 + 2 Ammonia (R13308, EC 3.5.3.27). Catalysed by arginine dihydrolase: MVA48_06875.
Step 2: L-Ornithine => Putrescine. L-Ornithine <=> Putrescine + CO2 (R00670, EC 4.1.1.17). Catalysed by ornithine decarboxylase: MVA48_09435.

[Reaction sequence 2]
Step 1: L-Proline => (S)-1-Pyrroline-5-carboxylate. L-Proline + Quinone <=> (S)-1-Pyrroline-5-carboxylate + Hydroquinone (R01253, EC 1.5.5.2). Catalysed by proline dehydrogenase: MVA48_09290.
Step 2: (S)-1-Pyrroline-5-carboxylate <=> L-Glutamate 5-semialdehyde. L-Glutamate 5-semialdehyde <=> (S)-1-Pyrroline-5-carboxylate + H2O (R03314). Non-enzymatic.
Step 3: L-Glutamate 5-semialdehyde => L-Glutamate. L-Glutamate 5-semialdehyde + NADP+ + H2O <=> L-Glutamate + NADPH + H+ (R13148, EC 1.2.1.88). Catalysed by 1-pyrroline-5-carboxylate dehydrogenase: pruA (MVA48_09285).

[Reaction sequence 3 (genes listed for only part of it)]
Step 1: L-Ornithine <=> L-Glutamate 5-semialdehyde. Reaction R00667. No gene is listed for this step.
Step 2: L-Glutamate 5-semialdehyde <=> (S)-1-Pyrroline-5-carboxylate. L-Glutamate 5-semialdehyde <=> (S)-1-Pyrroline-5-carboxylate + H2O (R03314). Non-enzymatic.
Step 3: (S)-1-Pyrroline-5-carboxylate <=> L-Proline. L-Proline + NAD+ <=> (S)-1-Pyrroline-5-carboxylate + NADH + H+ (R01248, EC 1.5.1.2). Catalysed by pyrroline-5-carboxylate reductase: proC (MVA48_18580). Alternatively: L-Proline + NADP+ <=> (S)-1-Pyrroline-5-carboxylate + NADPH + H+ (R01251, EC 1.5.1.2). Catalysed by pyrroline-5-carboxylate reductase: proC.
Step 4: L-Proline => (S)-1-Pyrroline-5-carboxylate. Reaction R01253 (MVA48_09290), as in step 1 of reaction sequence 2.

[Further reactions]
* N4-Acetylaminobutanal => 4-Acetamidobutanoate. N4-Acetylaminobutanal + NAD+ + H2O <=> 4-Acetamidobutanoate + NADH + H+ (R05050, EC 1.2.1.3). Catalysed by aldehyde dehydrogenase (NAD+): MVA48_02435, MVA48_07670, MVA48_19720, MVA48_23065.
* L-Glutamyl 5-phosphate => L-Glutamate 5-semialdehyde. L-Glutamate 5-semialdehyde + Orthophosphate + NADP+ <=> L-Glutamyl 5-phosphate + NADPH + H+ (R03313, EC 1.2.1.41). Catalysed by glutamate-5-semialdehyde dehydrogenase: MVA48_08185.
* 4-Guanidinobutanamide => 4-Guanidinobutanoate. 4-Guanidinobutanamide + H2O <=> 4-Guanidinobutanoate + Ammonia (R03180, EC 3.5.1.4). Catalysed by amidase: MVA48_01535, MVA48_16835.
* 4-Aminobutyraldehyde => 4-Aminobutanoate. 4-Aminobutyraldehyde + NADP+ + H2O <=> 4-Aminobutanoate + NADPH + H+ (R01986, EC 1.2.1.3). Catalysed by aldehyde dehydrogenase (NAD+): MVA48_02435, MVA48_07670, MVA48_19720, MVA48_23065.
* 4-Aminobutyraldehyde => 4-Aminobutanoate. 4-Aminobutyraldehyde + NAD+ + H2O <=> 4-Aminobutanoate + NADH + H+ (R02549, EC 1.2.1.3). Catalysed by aldehyde dehydrogenase (NAD+): MVA48_02435, MVA48_07670, MVA48_19720, MVA48_23065.
* Creatinine => N-Methylhydantoin. Creatinine + H2O <=> N-Methylhydantoin + Ammonia (R02922, EC 3.5.4.21). Catalysed by cytosine/creatinine deaminase: MVA48_05040; cytosine/creatinine deaminase: MVA48_10665.
* N-Methylhydantoin <=> N-Carbamoylsarcosine. ATP + N-Methylhydantoin + 2 H2O <=> ADP + Orthophosphate + N-Carbamoylsarcosine (R03187, EC 3.5.2.14). Catalysed by N-methylhydantoinase B: MVA48_15670.
* L-Glutamate 5-semialdehyde => L-Glutamate. L-Glutamate 5-semialdehyde + NAD+ + H2O <=> L-Glutamate + NADH + H+ (R00245, EC 1.2.1.88). Catalysed by 1-pyrroline-5-carboxylate dehydrogenase: pruA.
* (S)-1-Pyrroline-5-carboxylate => L-Glutamate. (S)-1-Pyrroline-5-carboxylate + NAD+ + 2 H2O <=> L-Glutamate + NADH + H+ (R00707, EC 1.2.1.88). Catalysed by 1-pyrroline-5-carboxylate dehydrogenase: pruA.
* L-1-Pyrroline-3-hydroxy-5-carboxylate => Hydroxyproline. Hydroxyproline + NAD+ <=> L-1-Pyrroline-3-hydroxy-5-carboxylate + NADH + H+ (R03291, EC 1.5.1.2). Catalysed by pyrroline-5-carboxylate reductase: proC.
* L-1-Pyrroline-3-hydroxy-5-carboxylate => Hydroxyproline. Hydroxyproline + NADP+ <=> L-1-Pyrroline-3-hydroxy-5-carboxylate + NADPH + H+ (R03293, EC 1.5.1.2). Catalysed by pyrroline-5-carboxylate reductase: proC.
* L-4-Hydroxyglutamate semialdehyde => L-erythro-4-Hydroxyglutamate. L-erythro-4-Hydroxyglutamate + NADH + H+ <=> L-4-Hydroxyglutamate semialdehyde + NAD+ + H2O (R05051, EC 1.2.1.88). Catalysed by 1-pyrroline-5-carboxylate dehydrogenase: pruA.
* L-erythro-4-Hydroxyglutamate => (4R)-4-Hydroxy-2-oxoglutarate. L-erythro-4-Hydroxyglutamate + 2-Oxoglutarate <=> (4R)-4-Hydroxy-2-oxoglutarate + L-Glutamate (R05052, EC 2.6.1.1). Catalysed by aspartate aminotransferase: MVA48_14010, MVA48_18955.
* L-1-Pyrroline-3-hydroxy-5-carboxylate => L-erythro-4-Hydroxyglutamate. L-1-Pyrroline-3-hydroxy-5-carboxylate + NAD+ + 2 H2O <=> L-erythro-4-Hydroxyglutamate + NADH + H+ (R04444, EC 1.2.1.88). Catalysed by 1-pyrroline-5-carboxylate dehydrogenase: pruA.
* L-1-Pyrroline-3-hydroxy-5-carboxylate => L-erythro-4-Hydroxyglutamate. L-1-Pyrroline-3-hydroxy-5-carboxylate + NADP+ + 2 H2O <=> L-erythro-4-Hydroxyglutamate + NADPH + H+ (R04445, EC 1.2.1.88). Catalysed by 1-pyrroline-5-carboxylate dehydrogenase: pruA.
* D-Proline => 1-Pyrroline-2-carboxylate. D-Proline + Oxygen <=> 1-Pyrroline-2-carboxylate + Hydrogen peroxide (R02894, EC 1.4.3.3). Catalysed by D-amino-acid oxidase: MVA48_07125.
* Peptide => L-Proline. Peptide + H2O <=> L-Proline + Peptide (R00135, EC 3.4.11.5). Catalysed by proline iminopeptidase: pip (MVA48_05030).

[Other genes on the map]
* MVA48_06420: TIGR00300 family protein [K28013; EC 4.3.1.12]

This pathway is Arginine and proline metabolism - Blastococcus sp. PRF04-17.
KEGG pathway blap00330
Class: Metabolism > Amino acid metabolism

[Modules complete in this genome]
* Polyamine biosynthesis, arginine => ornithine => putrescine (M00134)
* Proline degradation, proline => glutamate (M00970)
